Dimethylallyl diphosphate biosynthesis in Propioniciclava tarda

Class: Isoprenoid biosynthesis. Proteins placed by automatic annotation (unreviewed entries).

Sub-pathway: dimethylallyl diphosphate from (2E)-4-hydroxy-3-methylbutenyl diphosphate
Step 1 of 1: 4-hydroxy-3-methylbut-2-enyl diphosphate reductase (EC 1.17.7.4). Genes: ispH (ET996_10565, A0A4Q9KJ54)
  dimethylallyl diphosphate + 2 oxidized [2Fe-2S]-[ferredoxin] + H2O = (2E)-4-hydroxy-3-methylbut-2-enyl diphosphate + 2 reduced [2Fe-2S]-[ferredoxin] + 2 H(+) [RHEA:24825]
  isopentenyl diphosphate + 2 oxidized [2Fe-2S]-[ferredoxin] + H2O = (2E)-4-hydroxy-3-methylbut-2-enyl diphosphate + 2 reduced [2Fe-2S]-[ferredoxin] + 2 H(+) [RHEA:24488]
